Organism: Hydrogenophaga aromaticivorans. Proteins placed by automatic annotation (unreviewed entries).

Sub-pathway: 7,8-dihydroneopterin triphosphate from GTP
Step 1 of 1: GTP cyclohydrolase I (EC 3.5.4.16). Genes: F3K02_24360 (A0A7Y8H2C2), folE2 (F3K02_26255, A0A7Y8H2Z6)
  GTP + H2O = 7,8-dihydroneopterin 3'-triphosphate + formate + H(+) [RHEA:17473]

Pathway: 7,8-dihydroneopterin triphosphate biosynthesis (cofactor biosynthesis) in Hydrogenophaga aromaticivorans.
